# Porphyrin metabolism - Drosophila simulans
KEGG pathway dsi00860
Organism: Drosophila simulans (Eukaryotes > Animals > Insects > Diptera)
Genes are placed on KEGG's reference pathway by orthology. The organism may not use every step.
Class: Metabolism > Metabolism of cofactors and vitamins

Porphyrins are a group of chemical compounds with the backbone ring structure consisting of four linked pyrrole units. Metal complexes of porphyrins, as well as those of corrinoids with the one-carbon shorter ring structure, play important biological roles. They include iron-containing heme, magnesium-containing chlorophyll, nickel-containing coenzyme F430 and cobalt-containing cobamide (such as vitamin B12 coenzyme) as shown in this map.

Heme biosynthesis, animals and fungi, glycine => heme (module M00868, complete in this genome):
Step 1: Glycine => 5-Aminolevulinate. Succinyl-CoA + Glycine <=> 5-Aminolevulinate + CoA + CO2 (R00830, EC 2.3.1.37). Catalysed by 5-aminolevulinate synthase: Dsim_GD11815 (Dsimw501_GD11815).
Step 2: 5-Aminolevulinate => Porphobilinogen. 2 5-Aminolevulinate <=> Porphobilinogen + 2 H2O (R00036, EC 4.2.1.24). Catalysed by porphobilinogen synthase: Dsim_GD12734 (Dsimw501_GD12734).
Step 3: Porphobilinogen => Hydroxymethylbilane. 4 Porphobilinogen + H2O <=> Hydroxymethylbilane + 4 Ammonia (R00084, EC 2.5.1.61). Catalysed by hydroxymethylbilane synthase: Dsim_GD13613 (Dsimw501_GD13613).
Step 4: Hydroxymethylbilane => Uroporphyrinogen III. Hydroxymethylbilane <=> Uroporphyrinogen III + H2O (R03165, EC 4.2.1.75). Catalysed by uroporphyrinogen-III synthase: Dsim_GD27476 (Dsimw501_GD27476), Dsim_GD19046 (Dsimw501_GD19046).
Step 5: Uroporphyrinogen III => Coproporphyrinogen III. Uroporphyrinogen III <=> Coproporphyrinogen III + 4 CO2 (R03197, EC 4.1.1.37). Catalysed by uroporphyrinogen decarboxylase: Dsim_GD10665 (Dsimw501_GD10665).
Step 6: Coproporphyrinogen III => Protoporphyrinogen IX. Coproporphyrinogen III + Oxygen <=> Protoporphyrinogen IX + 2 CO2 + 2 H2O (R03220, EC 1.3.3.3). Catalysed by coproporphyrinogen III oxidase: Dsim_GD23442 (Dsimw501_GD23442).
Step 7: Protoporphyrinogen IX => Protoporphyrin. Protoporphyrinogen IX + 3 Oxygen <=> Protoporphyrin + 3 Hydrogen peroxide (R03222, EC 1.3.3.4). Catalysed by protoporphyrinogen/coproporphyrinogen III oxidase: Dsim_GD18277 (Dsimw501_GD18277).
Step 8: Protoporphyrin => Heme. Protoporphyrin + Fe2+ <=> Heme + 2 H+ (R00310, EC 4.98.1.1). Catalysed by protoporphyrin/coproporphyrin ferrochelatase: Dsim_GD16217 (Dsimw501_GD16217).

Heme biosynthesis, bacteria, glutamyl-tRNA => coproporphyrin III => heme (module M00926, partly present):
Step 1: L-Glutamyl-tRNA(Glu) => (S)-4-Amino-5-oxopentanoate. Reaction R04109. No gene is listed for this step.
Step 2: (S)-4-Amino-5-oxopentanoate => 5-Aminolevulinate. Reaction R02272. No gene is listed for this step.
Step 3: 5-Aminolevulinate => Porphobilinogen. Reaction R00036 (Dsim_GD12734), as in step 2 of module M00868.
Step 4: Porphobilinogen => Hydroxymethylbilane. Reaction R00084 (Dsim_GD13613), as in step 3 of module M00868.
Step 5: Hydroxymethylbilane => Uroporphyrinogen III. Reaction R03165 (Dsim_GD27476, Dsim_GD19046), as in step 4 of module M00868.
Step 6: Uroporphyrinogen III => Coproporphyrinogen III. Reaction R03197 (Dsim_GD10665), as in step 5 of module M00868.
Step 7: Coproporphyrinogen III => Coproporphyrin III. Coproporphyrinogen III + 3 Oxygen <=> Coproporphyrin III + 3 Hydrogen peroxide (R04178, EC 1.3.3.15). Catalysed by protoporphyrinogen/coproporphyrinogen III oxidase: Dsim_GD18277.
Step 8: Coproporphyrin III => Fe-coproporphyrin III. Fe-coproporphyrin III + 2 H+ <=> Coproporphyrin III + Fe2+ (R11329, EC 4.99.1.9). Catalysed by protoporphyrin/coproporphyrin ferrochelatase: Dsim_GD16217.
Step 9: Fe-coproporphyrin III => Heme. Reaction R11522. No gene is listed for this step.

Further reactions:
  L-Glutamate => L-Glutamyl-tRNA(Glu). tRNA(Glu) + L-Glutamate + ATP <=> L-Glutamyl-tRNA(Glu) + Diphosphate + AMP (R05578, EC 6.1.1.17). Catalysed by glutamyl-tRNA synthetase: Dsim_GD12470 (Dsimw501_GD12470); bifunctional glutamyl/prolyl-tRNA synthetase: Dsim_GD18332 (Dsimw501_GD18332).
  Uroporphyrinogen I => Coproporphyrinogen I. Uroporphyrinogen I <=> Coproporphyrinogen I + 4 CO2 (R04972, EC 4.1.1.37). Catalysed by uroporphyrinogen decarboxylase: Dsim_GD10665.
  Heme <=> Biliverdin + Fe2+. Heme + 3 [Reduced NADPH---hemoprotein reductase] + 3 Oxygen <=> Biliverdin + CO + Fe2+ + 3 [Oxidized NADPH---hemoprotein reductase] + 3 H2O (R00311, EC 1.14.14.18). Catalysed by heme oxygenase 2: Dsim_GD18775 (Dsimw501_GD18775).
  Fe2+ => Fe3+. Oxygen + 4 Fe2+ + 4 H+ <=> 4 Fe3+ + 2 H2O (R00078, EC 1.16.3.1). Catalysed by ferritin heavy chain: Dsim_GD15908 (Dsimw501_GD15908), Dsim_GD17157 (Dsimw501_GD17157); frataxin: Dsim_GD16083 (Dsimw501_GD16083).
  Biliverdin => Bilirubin. Bilirubin + NAD+ <=> Biliverdin + NADH + H+ (R02391, EC 1.3.1.24). Catalysed by biliverdin reductase / flavin reductase: Dsim_GD20759 (Dsimw501_GD20759).
  Bilirubin => Bilirubin beta-diglucuronide. 2 UDP-glucuronate + Bilirubin <=> 2 UDP + Bilirubin beta-diglucuronide (R02389, EC 2.4.1.17). Catalysed by glucuronosyltransferase: Dsim_GD24083 (Dsimw501_GD24083), Dsim_GD24084 (Dsimw501_GD24084), Dsim_GD12307 (Dsimw501_GD12307), Dsim_GD21706 (Dsimw501_GD21706), Dsim_GD25513 (Dsimw501_GD25513), Dsim_GD23396 (Dsimw501_GD23396), Dsim_GD23245 (Dsimw501_GD23245), Dsim_GD16447 (Dsimw501_GD16447), Dsim_GD12034 (Dsimw501_GD12034), Dsim_GD18734 (Dsimw501_GD18734), Dsim_GD20680 (Dsimw501_GD20680), Dsim_GD20681 (Dsimw501_GD20681), Dsim_GD20683 (Dsimw501_GD20683), Dsim_GD20684 (Dsimw501_GD20684), Dsim_GD20686 (Dsimw501_GD20686), Dsim_GD23454 (Dsimw501_GD23454), Dsim_GD18859 (Dsimw501_GD18859), Dsim_GD24158 (Dsimw501_GD24158), Dsim_GD24159 (Dsimw501_GD24159), Dsim_GD24160 (Dsimw501_GD24160), Dsim_GD29191 (Dsimw501_GD29191), Dsim_GD20543 (Dsimw501_GD20543), Dsim_GD25117 (Dsimw501_GD25117), Dsim_GD25217 (Dsimw501_GD25217), Dsim_GD25218 (Dsimw501_GD25218), Dsim_GD27744 (Dsimw501_GD27744), Dsim_GD19978 (Dsimw501_GD19978).
  Bilirubin beta-diglucuronide => D-Urobilinogen. Bilirubin beta-diglucuronide + 2 H2O + 3 Reduced acceptor <=> D-Urobilinogen + 2 D-Glucuronate + 3 Acceptor (R04979, EC 3.2.1.31). Catalysed by beta-glucuronidase: Dsim_GD25338 (Dsimw501_GD25338), Dsim_GD28077 (Dsimw501_GD28077).
  Biliverdin => Bilirubin. Bilirubin + NADP+ <=> Biliverdin + NADPH + H+ (R02393, EC 1.3.1.24). Catalysed by biliverdin reductase / flavin reductase: Dsim_GD20759.
  Heme => Cytochrome c. Cytochrome c <=> Apocytochrome c + Heme (R02480, EC 4.4.1.17). Catalysed by cytochrome c heme-lyase: Dsim_GD18482 (Dsimw501_GD18482).
  Heme => Heme O. Heme + H2O + trans,trans-Farnesyl diphosphate <=> Heme O + Diphosphate (R07411, EC 2.5.1.141). Catalysed by heme o synthase: Dsim_GD23677 (Dsimw501_GD23677).
  Heme O => Heme A. Heme O + H2O + 2 Acceptor <=> Heme A + 2 Reduced acceptor (R07412, EC 1.17.99.9). Catalysed by heme a synthase: Dsim_GD24990 (Dsimw501_GD24990).

Compounds on the reference map, across all species:
L-Glutamate; Heme; Glycine; L-Threonine; Cobamide coenzyme; 5-Aminolevulinate; Bilirubin; Biliverdin; Cytochrome c; Cob(II)alamin; Siroheme; Cob(I)alamin; Porphobilinogen; Aquacob(III)alamin; Hydroxymethylbilane; Uroporphyrinogen III; Protoporphyrinogen IX; Hemoglobin; Chlorophyllide; Protoporphyrin; Precorrin 2; Uroporphyrin III; 4,5-Dioxopentanoate; Cyanocobalamin; Protochlorophyllide; L-Glutamyl-tRNA(Glu); Transferrin[Fe(II)]2; Dimethylbenzimidazole; Transferrin[Fe(III)]2; (R)-1-Aminopropan-2-ol; Coproporphyrinogen III; Aminoimidazole ribotide; Magnesium protoporphyrin; (S)-4-Amino-5-oxopentanoate; D-1-Aminopropan-2-ol O-phosphate; Magnesium protoporphyrin monomethyl ester; N1-(5-Phospho-alpha-D-ribosyl)-5,6-dimethylbenzimidazole; Chlorophyll a; Chlorophyll b; Uroporphyrinogen I; Uroporphyrin I; Coproporphyrinogen I; Coproporphyrin I; Coproporphyrin III; Precorrin 3A; Cobyrinate; Cobinamide; alpha-Ribazole; Coenzyme F430; Sirohydrochlorin; Apoferritin; Apotransferrin; Oxyhemoglobin; Myoglobin; Cytochrome a; Catalase; Peroxidase; (3Z)-Phycocyanobilin; Bilirubin beta-diglucuronide; L-Urobilinogen; I-Urobilinogen; D-Urobilinogen; L-Urobilin; Urobilin; D-Urobilin; Pheophytin a; Bacteriopheophytin; (3Z)-Phycoerythrobilin; (3Z)-Phytochromobilin; Precorrin 6Y; Precorrin 6X; Hydrogenobyrinate; Precorrin 3B; Precorrin 4; Precorrin 8X; Precorrin 5; Hydrogenobyrinate a,c diamide; Cob(II)yrinate a,c diamide; Cob(I)yrinate a,c diamide; Adenosyl cobyrinate a,c diamide; Adenosyl cobyrinate hexaamide; Adenosyl cobinamide; Adenosyl cobinamide phosphate; Adenosine-GDP-cobinamide; Bacteriochlorophyll a; Bacteriochlorophyll b; Cobalt-sirohydrochlorin; Cobalt-precorrin 4; Cobalt-precorrin 6; Cobalt-dihydro-precorrin 6; Cobalt-precorrin 8; 15,16-Dihydrobiliverdin; 13(1)-Hydroxy-magnesium-protoporphyrin IX 13-monomethyl ester; 13(1)-Oxo-magnesium-protoporphyrin IX 13-monomethyl ester; Divinylprotochlorophyllide; Divinyl chlorophyllide a; Divinylchlorophyll a; Zn-Bacteriochlorophyll a; L-Threonine O-3-phosphate; Fe2+; Fe3+; Heme A; Heme O; Cobalt-precorrin 5A; Cobalt-precorrin 5B; Cobalt-precorrin 7; 7(1)-Hydroxychlorophyllide a; Chlorophyllide b; Cobalt-factor III; Pheophorbide a; Red chlorophyll catabolite; Pyropheophorbide a; Primary fluorescent chlorophyll catabolite; 7(1)-Hydroxychlorophyll a; 3-Vinylbacteriochlorophyllide a; 3-Hydroxyethylbacteriochlorophyllide a; 3-Hydroxyethylchlorophyllide a; Bacteriochlorophyllide a; Bacteriochlorophyllide b; 8-Ethyl-12-methyl-3-vinylbacteriochlorophyllide d; Bacteriochlorophyllide d; Bacteriochlorophyllide c; Bacteriochlorophyll d; Bacteriochlorophyll c; Ferritin; 5-Oxo-delta-bilirubin; Geranylgeranyl bacteriochlorophyllide a; Fe-coproporphyrin III; 8,12-Diethyl-3-vinylbacteriochlorophyllide d; 12-Ethyl-8-propyl-3-vinylbacteriochlorophyllide d; 12-Ethyl-8-isobutyl-3-vinylbacteriochlorophyllide d; 8-Ethyl-12-methylbacteriochlorophyllide d; 8,12-Diethylbacteriochlorophyllide d; 12-Ethyl-8-propylbacteriochlorophyllide d; 12-Ethyl-8-isobutylbacteriochlorophyllide d; Geranylgeranyl bacteriochlorophyllide b; Nickel-sirohydrochlorin; Nickel-sirohydrochlorin a,c-diamide; 15,17(3)-Seco-F430-17(3)-acid; Bacteriochlorophyllide e; Biliverdin-IX-delta; Biliverdin-IX-beta; 5-Hydroxybenzimidazole; 12,18-Didecarboxysiroheme; Dihydro-heme d1; Heme d1; 5-Methoxybenzimidazole; 5-Methoxy-6-methylbenzimidazole

Modules complete in this genome:
  Heme biosynthesis, animals and fungi, glycine => heme (M00868)

Related pathways:
  Purine metabolism; Alanine, aspartate and glutamate metabolism; Glycine, serine and threonine metabolism; Riboflavin metabolism
